Hydrogen sulfide biosynthesis in Alkanindiges hydrocarboniclasticus

Class: Sulfur metabolism. Proteins placed by automatic annotation (unreviewed entries).

Sub-pathway: sulfite from sulfate
Step 1 of 3: sulfate adenylyltransferase (EC 2.7.7.4). Genes: cysD (BKE30_03335, A0A1S8CW00), cysN (BKE30_03330, A0A1S8CYG1)
  sulfate + ATP + H(+) = adenosine 5'-phosphosulfate + diphosphate [RHEA:18133]
